A KEGG organism pathway
Organism: Bacillus licheniformis ATCC 14580 (Prokaryotes > Bacteria > Bacilli > Bacillus)
Genes are placed on KEGG's reference pathway by orthology. The organism may not use every step.

Reactions:
di-trans,poly-cis-Undecaprenyl diphosphate => di-trans,poly-cis-Undecaprenyl phosphate. di-trans,poly-cis-Undecaprenyl diphosphate + H2O <=> di-trans,poly-cis-Undecaprenyl phosphate + Orthophosphate (R05627, EC 3.6.1.27). Catalysed by undecaprenyl-diphosphatase: yubB (BL02576), upkA (BL03255); undecaprenyl-diphosphatase: BL00058, bcrC (BL02453).
UDP-N-acetyl-D-glucosamine + di-trans,poly-cis-Undecaprenyl phosphate => beta-GlcNAc-P-undecaprenol. UDP-N-acetyl-D-glucosamine + di-trans,poly-cis-Undecaprenyl phosphate <=> UDP + beta-GlcNAc-P-undecaprenol (R12808). Catalysed by lipoteichoic acid polyisoprenyl-phosphate beta-N-acetylglucosaminyltransferase: csbB (BL03035).
beta-GlcNAc-P-undecaprenol + Polyglycerolphosphate lipoteichoic acid => (DAG)1 (Glc)2 (GlcNAc)1 (Gro)2 (*)1 (P)2. n beta-GlcNAc-P-undecaprenol + Polyglycerolphosphate lipoteichoic acid <=> n di-trans,poly-cis-Undecaprenyl phosphate + G13185 (R12811). Catalysed by lipoteichoic acid glycosylation protein: yfhO (BL03037).
D-Alanine + (DAG)1 (Glc)2 (GlcNAc)1 (Gro)2 (*)1 (P)2 => (Ala)1 (DAG)1 (Glc)2 (GlcNAc)1 (Gro)2 (*)1 (P)2. ATP + D-Alanine + G13185 <=> AMP + Diphosphate + G13186 (R12812, EC 6.1.1.13). Catalysed by D-alanine--poly(phosphoribitol) ligase subunit 1: dltA (BL03934); membrane protein involved in D-alanine export: dltB (BL03933); D-alanine transfer protein: dltD (BL03931); D-alanine--poly(phosphoribitol) ligase subunit 2: dltC (BL03932).
D-Alanine + (DAG)1 (Gal)2 (Glc)1 (Gro)2 (*)1 (P)2 => (Ala)1 (DAG)1 (Gal)2 (Glc)1 (Gro)2 (*)1 (P)2. ATP + D-Alanine + G13192 <=> AMP + Diphosphate + G13193 (R12904, EC 6.1.1.13). Catalysed by D-alanine--poly(phosphoribitol) ligase subunit 1: dltA; membrane protein involved in D-alanine export: dltB; D-alanine transfer protein: dltD; D-alanine--poly(phosphoribitol) ligase subunit 2: dltC.
UDP-N-acetyl-D-glucosamine + di-trans,poly-cis-Undecaprenyl phosphate => N-Acetyl-alpha-D-glucosaminyl-diphospho-ditrans,octacis-undecaprenol. UDP-N-acetyl-D-glucosamine + di-trans,poly-cis-Undecaprenyl phosphate <=> N-Acetyl-alpha-D-glucosaminyl-diphospho-ditrans,octacis-undecaprenol + UMP (R12859, EC 2.7.8.33). Catalysed by UDP-GlcNAc:undecaprenyl-phosphate/decaprenyl-phosphate GlcNAc-1-phosphate transferase: tagO (BL03358).
N-Acetyl-alpha-D-glucosaminyl-diphospho-ditrans,octacis-undecaprenol + UDP-N-acetyl-D-mannosamine => N-Acetyl-beta-D-mannosaminyl-(1->4)-N-acetyl-alpha-D-glucosaminyl-diphospho-ditrans,octacis-undecaprenol. UDP-N-acetyl-D-mannosamine + N-Acetyl-alpha-D-glucosaminyl-diphospho-ditrans,octacis-undecaprenol <=> N-Acetyl-beta-D-mannosaminyl-(1->4)-N-acetyl-alpha-D-glucosaminyl-diphospho-ditrans,octacis-undecaprenol + UDP (R06129, EC 2.4.1.187). Catalysed by N-acetylglucosaminyldiphosphoundecaprenol N-acetyl-beta-D-mannosaminyltransferase: tagA (BL02432).
N-Acetyl-beta-D-mannosaminyl-(1->4)-N-acetyl-alpha-D-glucosaminyl-diphospho-ditrans,octacis-undecaprenol + CDP-glycerol => 4-O-[(2R)-1-Glycerophospho]-N-acetyl-beta-D-mannosaminyl-(1->4)-N-acetyl-alpha-D-glucosaminyl-diphospho-ditrans,octacis-undecaprenol. CDP-glycerol + N-Acetyl-beta-D-mannosaminyl-(1->4)-N-acetyl-alpha-D-glucosaminyl-diphospho-ditrans,octacis-undecaprenol <=> CMP + 4-O-[(2R)-1-Glycerophospho]-N-acetyl-beta-D-mannosaminyl-(1->4)-N-acetyl-alpha-D-glucosaminyl-diphospho-ditrans,octacis-undecaprenol (R12860, EC 2.7.8.44). Catalysed by teichoic acid glycerol-phosphate primase: tagB (BL02433).
CDP-glycerol + 4-O-[(2R)-1-Glycerophospho]-N-acetyl-beta-D-mannosaminyl-(1->4)-N-acetyl-alpha-D-glucosaminyl-diphospho-ditrans,octacis-undecaprenol => PolyGroP-WTA. n CDP-glycerol + 4-O-[(2R)-1-Glycerophospho]-N-acetyl-beta-D-mannosaminyl-(1->4)-N-acetyl-alpha-D-glucosaminyl-diphospho-ditrans,octacis-undecaprenol <=> n CMP + PolyGroP-WTA (R12861, EC 2.7.8.12). Catalysed by CDP-glycerol glycerophosphotransferase: tagF (BL02463), BL02462.
D-Alanine + alpha-Glycosylated WTA => (Ala)1 (Glc)1 (GlcNAc)1 (Gro)2 (ManNAc)1 (*)1 (P)2 (PP-Und)1. ATP + D-Alanine + alpha-Glycosylated WTA <=> AMP + Diphosphate + G13180 (R12863, EC 6.1.1.13). Catalysed by D-alanine--poly(phosphoribitol) ligase subunit 1: dltA; membrane protein involved in D-alanine export: dltB; D-alanine transfer protein: dltD; D-alanine--poly(phosphoribitol) ligase subunit 2: dltC.
D-Alanine + beta-Glycosylated WTA => (Ala)1 (Glc)1 (GlcNAc)1 (Gro)1 (ManNAc)1 (Rib-ol)2 (*)1 (P)3 (PP-Und)1. ATP + D-Alanine + beta-Glycosylated WTA <=> AMP + Diphosphate + G13171 (R12867, EC 6.1.1.13). Catalysed by D-alanine--poly(phosphoribitol) ligase subunit 1: dltA; membrane protein involved in D-alanine export: dltB; D-alanine transfer protein: dltD; D-alanine--poly(phosphoribitol) ligase subunit 2: dltC.
D-Alanine + alpha-O-GlcNAcylated WTA => (Ala)1 (GlcNAc)2 (Gro)2 (ManNAc)1 (Rib-ol)1 (*)1 (P)3 (PP-Und)1. ATP + D-Alanine + alpha-O-GlcNAcylated WTA <=> AMP + Diphosphate + G13175 (R12871, EC 6.1.1.13). Catalysed by D-alanine--poly(phosphoribitol) ligase subunit 1: dltA; membrane protein involved in D-alanine export: dltB; D-alanine transfer protein: dltD; D-alanine--poly(phosphoribitol) ligase subunit 2: dltC.
D-Alanine + beta-O-GlcNAcylated WTA => (Ala)1 (GlcNAc)2 (Gro)2 (ManNAc)1 (Rib-ol)1 (*)1 (P)3 (PP-Und)1. ATP + D-Alanine + beta-O-GlcNAcylated WTA <=> AMP + Diphosphate + G13177 (R12873, EC 6.1.1.13). Catalysed by D-alanine--poly(phosphoribitol) ligase subunit 1: dltA; membrane protein involved in D-alanine export: dltB; D-alanine transfer protein: dltD; D-alanine--poly(phosphoribitol) ligase subunit 2: dltC.
D-Alanine + (GlcNAc)2 (Gro)2 (ManNAc)1 (Rib-ol)1 (*)1 (P)3 (PP-Und)1 => (Ala)1 (GlcNAc)2 (Gro)2 (ManNAc)1 (Rib-ol)1 (*)1 (P)3 (PP-Und)1. ATP + D-Alanine + G13178 <=> AMP + Diphosphate + G13179 (R12875, EC 6.1.1.13). Catalysed by D-alanine--poly(phosphoribitol) ligase subunit 1: dltA; membrane protein involved in D-alanine export: dltB; D-alanine transfer protein: dltD; D-alanine--poly(phosphoribitol) ligase subunit 2: dltC.
UDP-D-glucose + 1,2-Diacyl-sn-glycerol => beta-Glc-DAG. UDP-D-glucose + 1,2-Diacyl-sn-glycerol <=> UDP + beta-Glc-DAG (R12898, EC 2.4.1.315). Catalysed by processive 1,2-diacylglycerol beta-glucosyltransferase: ugtP (BL01366), ykoN (BL02574).
UDP-D-glucose + beta-Glc-DAG => Glc2-DAG. UDP-D-glucose + beta-Glc-DAG <=> UDP + Glc2-DAG (R12899, EC 2.4.1.315). Catalysed by processive 1,2-diacylglycerol beta-glucosyltransferase: ugtP, ykoN.
Phosphatidylglycerol + Glc2-DAG => GroP-Glc2DAG. Phosphatidylglycerol + Glc2-DAG <=> 1,2-Diacyl-sn-glycerol + GroP-Glc2DAG (R12900, EC 2.7.8.20). Catalysed by lipoteichoic acid synthase: yfnI (BL02415), yflE (BL03103), yqgS (BL01580), yvgJ (BL00738).
Phosphatidylglycerol + GroP-Glc2DAG => Polyglycerolphosphate lipoteichoic acid. n Phosphatidylglycerol + GroP-Glc2DAG <=> n 1,2-Diacyl-sn-glycerol + Polyglycerolphosphate lipoteichoic acid (R12901). Catalysed by lipoteichoic acid synthase: yfnI, yflE, yqgS, yvgJ.
Phosphatidylglycerol + GroP-Gal-Glc-DAG => Polyglycerolphosphate lipoteichoic acid. n Phosphatidylglycerol + GroP-Gal-Glc-DAG <=> n 1,2-Diacyl-sn-glycerol + Polyglycerolphosphate lipoteichoic acid (R12813). Catalysed by lipoteichoic acid synthase: yfnI, yflE, yqgS, yvgJ.

Other genes on the map:
BL00652: hypothetical protein [K01005; EC 2.7.8.-]
lytR (BL02430): membrane-bound protein [K01005; EC 2.7.8.-]
yvhJ (BL03592): Cell envelope-related transcriptional attenuator [K01005; EC 2.7.8.-]
ywtF (BL02436): Cell envelope-related transcriptional attenuator YwtF [K01005; EC 2.7.8.-]
BL02821: Cell envelope-related transcriptional attenuator [K01005; EC 2.7.8.-]

Name of this pathway: Teichoic acid biosynthesis - Bacillus licheniformis ATCC 14580
KEGG pathway bli00552
Class: Metabolism > Glycan biosynthesis and metabolism
